Pathway: Terpenoid backbone biosynthesis - Tetraodon nigroviridis (spotted green pufferfish)
KEGG pathway tng00900
Organism: Tetraodon nigroviridis (spotted green pufferfish) (Eukaryotes > Animals > Fishes > other Teleostei)
Genes are placed on KEGG's reference pathway by orthology. The organism may not use every step.
Only part of this genome's gene assignments is listed here.
Class: Metabolism > Metabolism of terpenoids and polyketides

## C5 isoprenoid biosynthesis, mevalonate pathway (module M00095, complete in this genome)
(1) Acetyl-CoA <=> Acetoacetyl-CoA. 2 Acetyl-CoA <=> CoA + Acetoacetyl-CoA (R00238, EC 2.3.1.9). Catalysed by acetyl-CoA C-acetyltransferase: GSTEN00004923G001, GSTEN00023110G001.
(2) Acetoacetyl-CoA + Acetyl-CoA => (S)-3-Hydroxy-3-methylglutaryl-CoA. (S)-3-Hydroxy-3-methylglutaryl-CoA + CoA <=> Acetyl-CoA + H2O + Acetoacetyl-CoA (R01978, EC 2.3.3.10). Catalysed by hydroxymethylglutaryl-CoA synthase: GSTEN00009009G001.
(3) (S)-3-Hydroxy-3-methylglutaryl-CoA => (R)-Mevalonate. (R)-Mevalonate + CoA + 2 NADP+ <=> (S)-3-Hydroxy-3-methylglutaryl-CoA + 2 NADPH + 2 H+ (R02082, EC 1.1.1.34). Catalysed by hydroxymethylglutaryl-CoA reductase (NADPH): GSTEN00007211G001, GSTEN00025237G001.
(4) (R)-Mevalonate => (R)-5-Phosphomevalonate. ATP + (R)-Mevalonate <=> ADP + (R)-5-Phosphomevalonate (R02245, EC 2.7.1.36). Catalysed by mevalonate kinase: GSTEN00029531G001.
(5) (R)-5-Phosphomevalonate => (R)-5-Diphosphomevalonate. ATP + (R)-5-Phosphomevalonate <=> ADP + (R)-5-Diphosphomevalonate (R03245, EC 2.7.4.2). Catalysed by phosphomevalonate kinase: GSTEN00011540G001.
(6) (R)-5-Diphosphomevalonate => Isopentenyl diphosphate. ATP + (R)-5-Diphosphomevalonate <=> ADP + Orthophosphate + Isopentenyl diphosphate + CO2 (R01121, EC 4.1.1.33). Catalysed by diphosphomevalonate decarboxylase: GSTEN00017658G001.
(7) Isopentenyl diphosphate <=> Dimethylallyl diphosphate (R01123, EC 5.3.3.2). Catalysed by isopentenyl-diphosphate Delta-isomerase: GSTEN00016624G001.

## C10-C20 isoprenoid biosynthesis, non-plant eukaryotes (module M00367, complete in this genome)
(1) Dimethylallyl diphosphate + Isopentenyl diphosphate => Geranyl diphosphate. Dimethylallyl diphosphate + Isopentenyl diphosphate <=> Diphosphate + Geranyl diphosphate (R01658, EC 2.5.1.1). Catalysed by farnesyl diphosphate synthase: GSTEN00033933G001; geranylgeranyl diphosphate synthase, type III: GSTEN00030869G001.
(2) Geranyl diphosphate + Isopentenyl diphosphate => trans,trans-Farnesyl diphosphate. Geranyl diphosphate + Isopentenyl diphosphate <=> Diphosphate + trans,trans-Farnesyl diphosphate (R02003, EC 2.5.1.10). Catalysed by farnesyl diphosphate synthase: GSTEN00033933G001; geranylgeranyl diphosphate synthase, type III: GSTEN00030869G001.
(3) trans,trans-Farnesyl diphosphate + Isopentenyl diphosphate => Geranylgeranyl diphosphate. trans,trans-Farnesyl diphosphate + Isopentenyl diphosphate <=> Diphosphate + Geranylgeranyl diphosphate (R02061, EC 2.5.1.29). Catalysed by geranylgeranyl diphosphate synthase, type III: GSTEN00030869G001.

## Further reactions
  trans,trans-Farnesyl diphosphate => ditrans,polycis-Polyprenyl diphosphate. trans,trans-Farnesyl diphosphate + n Isopentenyl diphosphate <=> ditrans,polycis-Polyprenyl diphosphate + n Diphosphate (R05556, EC 2.5.1.87). Catalysed by ditrans,polycis-polyprenyl diphosphate synthase: GSTEN00022730G001.
  trans,trans-Farnesyl diphosphate => all-trans-Decaprenyl diphosphate. trans,trans-Farnesyl diphosphate + 7 Isopentenyl diphosphate <=> all-trans-Decaprenyl diphosphate + 7 Diphosphate (R09249, EC 2.5.1.91). Catalysed by decaprenyl-diphosphate synthase subunit 1: GSTEN00025504G001; decaprenyl-diphosphate synthase subunit 2: GSTEN00016973G001.
  trans,trans-Farnesyl diphosphate => S-Farnesyl protein. trans,trans-Farnesyl diphosphate + Protein-cysteine <=> S-Farnesyl protein + Diphosphate (R09844, EC 2.5.1.58). Catalysed by protein farnesyltransferase subunit beta: GSTEN00030423G001; protein farnesyltransferase/geranylgeranyltransferase type-1 subunit alpha: GSTEN00011516G001.
  S-Farnesyl protein => Protein C-terminal S-farnesyl-L-cysteine. S-Farnesyl protein + H2O <=> Protein C-terminal S-farnesyl-L-cysteine + Peptide (R09845, EC 3.4.24.84). Catalysed by STE24 endopeptidase: GSTEN00032120G001; intramembrane prenyl-peptidase: GSTEN00006678G001, GSTEN00010157G001.
  Protein C-terminal S-farnesyl-L-cysteine => Protein C-terminal S-farnesyl-L-cysteine methyl ester. S-Adenosyl-L-methionine + Protein C-terminal S-farnesyl-L-cysteine <=> S-Adenosyl-L-homocysteine + Protein C-terminal S-farnesyl-L-cysteine methyl ester (R04496, EC 2.1.1.100). Catalysed by protein-S-isoprenylcysteine O-methyltransferase: GSTEN00000682G001, GSTEN00005170G001, GSTEN00008053G001.
  Farnesylcysteine => 2-trans,6-trans-Farnesal. Farnesylcysteine + Oxygen + H2O <=> 2-trans,6-trans-Farnesal + L-Cysteine + Hydrogen peroxide (R09562, EC 1.8.3.5, 1.8.3.6). Catalysed by prenylcysteine oxidase / farnesylcysteine lyase: GSTEN00003251G001, GSTEN00017330G001.

## Modules complete in this genome
  C10-C20 isoprenoid biosynthesis, non-plant eukaryotes (M00367)
  C5 isoprenoid biosynthesis, mevalonate pathway (M00095)
